# Pentose phosphate pathway - Corynebacterium heidelbergense
KEGG pathway chei00030
Organism: Corynebacterium heidelbergense (Prokaryotes > Bacteria > Actinomycetota > Corynebacterium)
Derived from the reference map by orthology, which does not show that the pathway is active here.
Class: Metabolism > Carbohydrate metabolism

The pentose phosphate pathway is a process of glucose turnover that produces NADPH as reducing equivalents and pentoses as essential parts of nucleotides. There are two different phases in the pathway. One is irreversible oxidative phase in which glucose-6P is converted to ribulose-5P by oxidative decarboxylation, and NADPH is generated. The other is reversible non-oxidative phase in which phosphorylated sugars are interconverted to generate xylulose-5P, ribulose-5P, and ribose-5P. Phosphoribosyl pyrophosphate (PRPP) formed from ribose-5P is an activated compound used in the biosynthesis of histidine and purine/pyrimidine nucleotides. This pathway map also shows the Entner-Doudoroff pathway where 6-P-gluconate is dehydrated and then cleaved into pyruvate and glyceraldehyde-3P.

## Pentose phosphate pathway (Pentose phosphate cycle) (module M00004, complete in this genome)
1. beta-D-Glucose 6-phosphate => D-Glucono-1,5-lactone 6-phosphate. beta-D-Glucose 6-phosphate + NADP+ <=> D-Glucono-1,5-lactone 6-phosphate + NADPH + H+ (R02736, EC 1.1.1.363, 1.1.1.49). Catalysed by glucose-6-phosphate 1-dehydrogenase: zwf (CHEID_05145). Alternatively: beta-D-Glucose 6-phosphate + NAD+ <=> D-Glucono-1,5-lactone 6-phosphate + NADH + H+ (R10907, EC 1.1.1.363). Catalysed by glucose-6-phosphate 1-dehydrogenase: zwf.
2. D-Glucono-1,5-lactone 6-phosphate => 6-Phospho-D-gluconate. D-Glucono-1,5-lactone 6-phosphate + H2O <=> 6-Phospho-D-gluconate (R02035, EC 3.1.1.31). Catalysed by 6-phosphogluconolactonase: pgl (CHEID_05155).
3. 6-Phospho-D-gluconate => D-Ribulose 5-phosphate. 6-Phospho-D-gluconate + NADP+ <=> D-Ribulose 5-phosphate + CO2 + NADPH + H+ (R01528, EC 1.1.1.44). Catalysed by 6-phosphogluconate dehydrogenase: gndA (CHEID_04730). Alternatively: 6-Phospho-D-gluconate + NAD+ <=> D-Ribulose 5-phosphate + CO2 + NADH + H+ (R10221, EC 1.1.1.343). Catalysed by 6-phosphogluconate dehydrogenase: gndA.
4. D-Ribulose 5-phosphate <=> D-Xylulose 5-phosphate (R01529, EC 5.1.3.1). Catalysed by ribulose-phosphate 3-epimerase: rpe (CHEID_05240).
5. From the product of step 3: D-Ribulose 5-phosphate <=> D-Ribose 5-phosphate. D-Ribose 5-phosphate <=> D-Ribulose 5-phosphate (R01056, EC 5.3.1.6). Catalysed by ribose 5-phosphate isomerase B: rpiB (CHEID_03205).
6. D-Ribose 5-phosphate + D-Xylulose 5-phosphate <=> Sedoheptulose 7-phosphate + D-Glyceraldehyde 3-phosphate. Sedoheptulose 7-phosphate + D-Glyceraldehyde 3-phosphate <=> D-Ribose 5-phosphate + D-Xylulose 5-phosphate (R01641, EC 2.2.1.1). Catalysed by transketolase: tkt (CHEID_05135).
7. Sedoheptulose 7-phosphate + D-Glyceraldehyde 3-phosphate <=> D-Erythrose 4-phosphate + D-Fructose 6-phosphate (R08575, EC 2.2.1.2). Catalysed by transaldolase: tal (CHEID_05140).
8. D-Erythrose 4-phosphate + D-Xylulose 5-phosphate <=> D-Fructose 6-phosphate + D-Glyceraldehyde 3-phosphate. D-Fructose 6-phosphate + D-Glyceraldehyde 3-phosphate <=> D-Erythrose 4-phosphate + D-Xylulose 5-phosphate (R01067, EC 2.2.1.1). Catalysed by transketolase: tkt.
9. D-Fructose 6-phosphate <=> alpha-D-Glucose 6-phosphate. alpha-D-Glucose 6-phosphate <=> D-Fructose 6-phosphate (R13199, EC 5.3.1.9). Catalysed by glucose-6-phosphate isomerase: pgi (CHEID_02595).
10. alpha-D-Glucose 6-phosphate <=> beta-D-Glucose 6-phosphate (R02739, EC 5.3.1.9). Catalysed by glucose-6-phosphate isomerase: pgi.

## Formaldehyde assimilation, ribulose monophosphate pathway (module M00345, partly present)
1. D-Ribulose 5-phosphate + Formaldehyde <=> D-arabino-Hex-3-ulose 6-phosphate. Reaction R05338. No gene is listed for this step.
2. D-arabino-Hex-3-ulose 6-phosphate <=> D-Fructose 6-phosphate. Reaction R05339. No gene is listed for this step.
3. D-Fructose 6-phosphate => D-Fructose 1,6-bisphosphate. ATP + D-Fructose 6-phosphate <=> ADP + D-Fructose 1,6-bisphosphate (R00756, EC 2.7.1.11). Catalysed by ATP-dependent phosphofructokinase / diphosphate-dependent phosphofructokinase: pfkA (CHEID_06640).
4. D-Fructose 1,6-bisphosphate <=> D-Glyceraldehyde 3-phosphate. D-Fructose 1,6-bisphosphate <=> Glycerone phosphate + D-Glyceraldehyde 3-phosphate (R01068, EC 4.1.2.13). Catalysed by fructose-bisphosphate aldolase, class II: fba (CHEID_01130).

## Further reactions
* D-Ribose 5-phosphate <=> 5-Phospho-alpha-D-ribose 1-diphosphate. ATP + D-Ribose 5-phosphate <=> AMP + 5-Phospho-alpha-D-ribose 1-diphosphate (R01049, EC 2.7.6.1). Catalysed by ribose-phosphate pyrophosphokinase: prs (CHEID_07795).
* D-Fructose 6-phosphate <=> D-Fructose 1,6-bisphosphate. Diphosphate + D-Fructose 6-phosphate <=> Orthophosphate + D-Fructose 1,6-bisphosphate (R00764, EC 2.7.1.90). Catalysed by ATP-dependent phosphofructokinase / diphosphate-dependent phosphofructokinase: pfkA.
* D-Fructose 1,6-bisphosphate => D-Fructose 6-phosphate. D-Fructose 1,6-bisphosphate + H2O <=> D-Fructose 6-phosphate + Orthophosphate (R00762, EC 3.1.3.11). Catalysed by fructose-1,6-bisphosphatase II: glpX (CHEID_07570).
* alpha-D-Glucose 6-phosphate <=> beta-D-Fructose 6-phosphate (R02740, EC 5.3.1.9). Catalysed by glucose-6-phosphate isomerase: pgi.
* D-Gluconic acid => 6-Phospho-D-gluconate. ATP + D-Gluconic acid <=> ADP + 6-Phospho-D-gluconate (R01737, EC 2.7.1.12). Catalysed by gluconokinase: gntK1 (CHEID_01935), gntK2 (CHEID_02795).
* D-Ribose <=> D-Ribose 5-phosphate. ATP + D-Ribose <=> ADP + D-Ribose 5-phosphate (R01051, EC 2.7.1.15). Catalysed by ribokinase: rbsK (CHEID_10385).
* alpha-D-Ribose 1-phosphate <=> D-Ribose 5-phosphate (R01057, EC 5.4.2.2). Catalysed by phosphoglucomutase: pgm (CHEID_02675).
* 2-Deoxy-D-ribose 5-phosphate <=> D-Glyceraldehyde 3-phosphate. 2-Deoxy-D-ribose 5-phosphate <=> D-Glyceraldehyde 3-phosphate + Acetaldehyde (R01066, EC 4.1.2.4). Catalysed by deoxyribose-phosphate aldolase: deoC1 (CHEID_01295), deoC2 (CHEID_09465).
* Deoxyribose <=> 2-Deoxy-D-ribose 5-phosphate. 2-Deoxy-D-ribose 5-phosphate + ADP <=> Deoxyribose + ATP (R02750, EC 2.7.1.15). Catalysed by ribokinase: rbsK.

## Modules complete in this genome
* Pentose phosphate pathway (Pentose phosphate cycle) (M00004)
* PRPP biosynthesis, ribose-5P => PRPP (M00005)
* Pentose phosphate pathway, oxidative phase, glucose-6P => ribulose-5P (M00006)
* Pentose phosphate pathway, non-oxidative phase, fructose-6P => ribose-5P (M00007)
